Inositol phosphate metabolism in Escherichia coli ERR2221214
Subsystem of AGORA2 Escherichia coli ERR2221214, a genome-scale metabolic model of Escherichia coli ERR2221214, version 2.01. It holds 3 reactions and 1 gene.

- H2O + 1D-myo-inositol 1-phosphate(2-) → myo-inositol + phosphate in the cytosol. Myo-Inositol 1-Phosphatase (EC 3.1.3.25), encoded by ERR2221214.contigs.RAST.CDS.1036. Rhea 27673; KEGG R01185; MetaNetX MNXR101570.
- H2O + 1D-myo-inositol 3-phosphate(2-) → myo-inositol + phosphate in the cytosol. Myo-Inositol 3-Phosphatase (EC 3.1.3.25), encoded by ERR2221214.contigs.RAST.CDS.1036. Rhea 30742; KEGG R01187; MetaNetX MNXR101574.
- H2O + 1D-myo-inositol 4-phosphate(2-) → myo-inositol + phosphate in the cytosol. Myo-Inositol 4-Phosphatase (EC 3.1.3.25), encoded by ERR2221214.contigs.RAST.CDS.1036. Rhea 30738; KEGG R01186; MetaNetX MNXR101579.